Target: A6IKE9
Organism: Rattus norvegicus (translated from human by orthology)
Evidence: text mining, prediction, high-throughput screens or automatic expansion of pathway diagrams; not curated as such by hand
Identifier: A6IKE9

Text-mined or predicted regulation:
1. Transcription factors without a cited paper, each regulates transcription of A6IKE9: A0A8I5ZMQ8 [ENCODE-proximal, HOCOMOCO, JASPAR, PAZAR, DoRothEA confidence C]; A0A8I6AE94, F7EYG9 [ReMap, DoRothEA confidence D]; Ebf1, Rad21 [ENCODE-proximal]; Esr1, Tfap2c [PAZAR, DoRothEA confidence D]